Organism: Amycolatopsis decaplanina DSM 44594. Proteins placed by automatic annotation (unreviewed entries).

Member: anhydro-N-acetylmuramic acid kinase (EC 2.7.1.170). Genes: anmK (H074_17283, M2XB51)
  1,6-anhydro-N-acetyl-beta-muramate + ATP + H2O = N-acetyl-D-muramate 6-phosphate + ADP + H(+) [RHEA:24952]

Pathway: 1,6-anhydro-N-acetylmuramate degradation (amino-sugar metabolism) in Amycolatopsis decaplanina DSM 44594.
